Organism: Strigomonas culicis. Proteins placed by automatic annotation (unreviewed entries).

Member: deoxyhypusine monooxygenase (EC 1.14.99.29). Genes: STCU_08094 (S9U1Y7), STCU_03636 (S9UQE4)
  [eIF5A protein]-deoxyhypusine + AH2 + O2 = [eIF5A protein]-hypusine + A + H2O [RHEA:14101]

Pathway: eIF5A hypusination (protein modification) in Strigomonas culicis.
